Organism: Dioscorea dumetorum
Source: MapMan bin assignment (PLAZA 5.0)

Ribonuclease H2 complex (3):
DDU165G0014 DDU479G0033 DDU556G0131

Flap structure-specific endonuclease (2):
DDU272G0340, DDU341G0019

Ligase (1):
DDU469G0285

Auxiliary factor (2):
DDU359G0001, DDU613G0187

MapMan bin: Cell cycle organisation > DNA replication > maturation
Identifier: 13.2.4
Parent bin: Cell cycle organisation > DNA replication
Child terms with annotated genes: Cell cycle organisation > DNA replication > maturation > ribonuclease H2 complex (3); Cell cycle organisation > DNA replication > maturation > flap structure-specific endonuclease (FEN1) (2); Cell cycle organisation > DNA replication > maturation > DNA ligase (LIG1) (1); Cell cycle organisation > DNA replication > maturation > auxiliary factor (JHS1/DNA2) (2)
